CTP biosynthesis via de novo pathway in Nocardia fluminea

Class: Pyrimidine metabolism. Proteins placed by automatic annotation (unreviewed entries).

Sub-pathway: UDP from UMP (UMPK route)
Step 1 of 1: UMP kinase (EC 2.7.4.22). Genes: pyrH (ATK86_4995, A0A2N3VG45)
  UMP + ATP = UDP + ADP [RHEA:24400]

Sub-pathway: CTP from UDP
Step 2 of 2: CTP synthase (glutamine hydrolyzing) (EC 6.3.4.2). Genes: pyrG (ATK86_0910, A0A2N3WYA8)
  UTP + L-glutamine + ATP + H2O = CTP + L-glutamate + ADP + phosphate + 2 H(+) [RHEA:26426]
  L-glutamine + H2O = L-glutamate + NH4(+) [RHEA:15889]
  UTP + NH4(+) + ATP = CTP + ADP + phosphate + 2 H(+) [RHEA:16597]
